Cofactor and Prosthetic Group Biosynthesis in Chishuiella changwenlii DSM 27989
Subsystem of EMBL GEMs Chishuiella changwenlii DSM 27989, a genome-scale metabolic model of Chishuiella changwenlii DSM 27989. It holds 118 reactions and 91 genes.
The model file names no subsystems; reactions are grouped by the subsystem or pathway that their identifiers have in BiGG, VMH, KEGG or MetaCyc, so a group may be only a fragment of its pathway.

1. 4-aminobenzoate synthase, EC 4.1.3.38
   4-amino-4-deoxychorismate => 4-Aminobenzoate + H+ + Pyruvate  (cytosol)

2. Dihydropteroate synthase, EC 2.5.1.15
   4-Aminobenzoate + 6-hydroxymethyl-dihydropterin pyrophosphate => Dihydropteroate + Diphosphate  (cytosol)
   Genes: WP_072930855.1

3. Dihydrofolate synthase, EC 6.3.2.17
   ATP + Dihydropteroate + L-Glutamate => ADP + 7,8-Dihydrofolate + H+ + Phosphate  (cytosol)
   Genes: WP_072929134.1

4. Dihydrofolate reductase, EC 1.5.1.3
   7,8-Dihydrofolate + H+ + NADPH <=> NADP+ + 5,6,7,8-Tetrahydrofolate  (cytosol)
   Genes: WP_072928698.1

5. 1-deoxy-D-xylulose 5-phosphate synthase, EC 2.2.1.7
   Glyceraldehyde 3-phosphate + H+ + Pyruvate => CO2 + 1-deoxy-D-xylulose 5-phosphate  (cytosol)
   Genes: WP_072932599.1

6. Pyridoxine 5'-phosphate synthase
   1-deoxy-D-xylulose 5-phosphate + NAD+ + O-Phospho-4-hydroxy-L-threonine => CO2 + H+ + 2 H2O + NADH + Pyridoxine 5'-phosphate + Phosphate  (cytosol)
   Genes: WP_072933979.1 or (WP_072928801.1 and WP_072933979.1)

7. Pyridoxine 5'-phosphate oxidase, EC 1.4.3.5
   O2 + Pyridoxine 5'-phosphate => Hydrogen peroxide + Pyridoxal 5'-phosphate  (cytosol)
   Genes: WP_072931015.1

8. D-alanine transaminase
   D-Alanine + Pyridoxal 5'-phosphate => Pyridoxamine 5'-phosphate + Pyruvate  (cytosol)
   Genes: WP_072929160.1

9. Hypothetical enyme, EC 3.1.3.74
   H2O + Pyridoxamine 5'-phosphate => Phosphate + Pyridoxamine  (cytosol)

10. Pyridoxamine 5'-phosphate oxidase, EC 1.4.3.5
   H2O + O2 + Pyridoxamine 5'-phosphate => Hydrogen peroxide + Ammonium + Pyridoxal 5'-phosphate  (cytosol)
   Genes: WP_072931015.1

11. Alanine transaminase
   L-Alanine + Pyridoxal 5'-phosphate => Pyridoxamine 5'-phosphate + Pyruvate  (cytosol)
   Genes: WP_072929160.1

12. Aspartate 1-decarboxylase, EC 4.1.1.15
   L-Aspartate + H+ => Beta-Alanine + CO2  (cytosol)
   Genes: WP_072932148.1

13. Pantothenate synthase, EC 6.3.2.1
   Beta-Alanine + ATP + (R)-Pantoate => AMP + H+ + (R)-Pantothenate + Diphosphate  (cytosol)
   Genes: WP_072932146.1

14. Pantothenate kinase, EC 2.7.1.33
   ATP + (R)-Pantothenate => D-4'-Phosphopantothenate + ADP + H+  (cytosol)
   Genes: WP_072932649.1 or WP_083580403.1

15. Phosphopantothenate-cysteine ligase, EC 6.3.2.5
   D-4'-Phosphopantothenate + CTP + L-Cysteine => N-((R)-4-Phosphopantothenoyl)-L-cysteine + CMP + H+ + Diphosphate  (cytosol)
   Genes: WP_072931308.1

16. Phosphopantothenoylcysteine decarboxylase, EC 4.1.1.36
   N-((R)-4-Phosphopantothenoyl)-L-cysteine + H+ => CO2 + Pantetheine 4'-phosphate  (cytosol)
   Genes: WP_072931308.1

17. Pantetheine-phosphate adenylyltransferase, EC 2.7.7.3
   ATP + H+ + Pantetheine 4'-phosphate => Dephospho-CoA + Diphosphate  (cytosol)
   Genes: WP_072933441.1

18. Dephospho-CoA kinase, EC 2.7.1.24
   ATP + Dephospho-CoA => ADP + CoA + H+  (cytosol)
   Genes: WP_083580272.1

19. L-aspartate oxidase, EC 1.5.99
   L-Aspartate + Fumarate => H+ + Iminoaspartate + Succinate  (cytosol)

20. Quinolinate synthase, EC 2.5.1.72
   Dihydroxyacetone phosphate + Iminoaspartate => 2 H2O + Phosphate + Quinolinate  (cytosol)
   Genes: WP_072929009.1

21. Nicotinate-nucleotide diphosphorylase (carboxylating), EC 2.4.2.19
   2 H+ + 5-Phospho-alpha-D-ribose 1-diphosphate + Quinolinate => CO2 + Nicotinate D-ribonucleotide + Diphosphate  (cytosol)
   Genes: WP_072929014.1

22. Biotin synthase (ala-L producing)
   L-Cysteine + Dethiobiotin => L-Alanine + Biotin + 2 H+  (cytosol)
   Genes: WP_072933899.1

23. Biotin synthase, EC 2.8.1.6
   Dethiobiotin + 2 Sulfur <=> Biotin + Hydrogen sulfide  (cytosol)

24. Biotin synthase, EC 2.8.1.6
   S-Adenosyl-L-methionine + Dethiobiotin + Sulfur => Biotin + 5'-Deoxyadenosine + H+ + L-Methionine  (cytosol)
   Genes: WP_072933899.1

25. 5'-deoxyadenosine nuclosidase
   5'-Deoxyadenosine + H2O => 5'-deoxyribose + Adenine  (cytosol)
   Genes: WP_072933484.1

26. Chorismate pyruvate lyase, EC 4.1.3.40
   Chorismate => 4-Hydroxybenzoate + Pyruvate  (cytosol)
   Genes: WP_072929081.1

27. 3,4-Dihydroxy-2-butanone-4-phosphate synthase, EC 4.1.99.12
   D-Ribulose 5-phosphate => 3,4-dihydroxy-2-butanone 4-phosphate + Formate + H+  (cytosol)
   Genes: WP_072930831.1 or WP_072931649.1

28. Riboflavin synthase, EC 2.5.1.78
   4-(1-D-Ribitylamino)-5-aminouracil + 3,4-dihydroxy-2-butanone 4-phosphate => 6,7-Dimethyl-8-(1-D-ribityl)lumazine + 2 H2O + Phosphate  (cytosol)
   Genes: WP_072932140.1 or (WP_072932140.1 and WP_072932450.1)

29. Riboflavin synthase, EC 2.5.1.9
   2 6,7-Dimethyl-8-(1-D-ribityl)lumazine => 4-(1-D-Ribitylamino)-5-aminouracil + Riboflavin  (cytosol)
   Genes: WP_072932450.1 or (WP_072932140.1 and WP_072932450.1)

30. Flavin reductase, EC 1.5.1.41
   H+ + NADPH + Riboflavin => NADP+ + Reduced riboflavin  (cytosol)
   Genes: WP_072928830.1 or (WP_072931718.1 and WP_072931720.1)

31. Flavin reductase (NAD), EC 1.5.1.41
   H+ + NADH + Riboflavin => NAD+ + Reduced riboflavin  (cytosol)
   Genes: WP_072928830.1

32. Riboflavin kinase, EC 2.7.1.26
   ATP + Riboflavin => ADP + FMN + H+  (cytosol)
   Genes: WP_072933880.1

33. FMN adenylyltransferase, EC 2.7.7.2
   ATP + FMN + H+ => FAD + Diphosphate  (cytosol)
   Genes: WP_072933880.1

34. FMN reductase, EC 1.5.1.42
   FMN + H+ + NADH => Reduced FMN + NAD+  (cytosol)
   Genes: WP_072932393.1

35. FMN reductase, EC 1.5.1.39
   FMN + H+ + NADPH => Reduced FMN + NADP+  (cytosol)
   Genes: WP_072931718.1 and WP_072931720.1

36. Erythrose 4-phosphate dehydrogenase, EC 1.2.1.72
   D-Erythrose 4-phosphate + H2O + NAD+ <=> 4-Phospho-D-erythronate + 2 H+ + NADH  (cytosol)
   Genes: WP_072933784.1

37. Erythronate 4-phosphate (4per) dehydrogenase, EC 1.1.1.290
   4-Phospho-D-erythronate + NAD+ <=> H+ + NADH + 2-Oxo-3-hydroxy-4-phosphobutanoate  (cytosol)
   Genes: WP_072932082.1

38. O-Phospho-4-hydroxy-L-threonine:2-oxoglutarate aminotransferase, EC 2.6.1.52
   L-Glutamate + 2-Oxo-3-hydroxy-4-phosphobutanoate <=> 2-Oxoglutarate + O-Phospho-4-hydroxy-L-threonine  (cytosol)

39. 2-oxoglutarate decarboxylase, EC 4.1.1.71
   2-Oxoglutarate + H+ + Thiamine diphosphate => CO2 + Succinate semialdehyde-thiamin diphosphate anion  (cytosol)
   Genes: WP_072931356.1

40. 2-succinyl-6-hydroxy-2,4-cyclohexadiene 1-carboxylate synthase
   Isochorismate + Succinate semialdehyde-thiamin diphosphate anion => 2-Succinyl-6-hydroxy-2,4-cyclohexadiene-1-carboxylate + Pyruvate + Thiamine diphosphate  (cytosol)
   Genes: WP_072931356.1

41. O-succinylbenzoate-CoA synthase, EC 4.2.1.113
   2-Succinyl-6-hydroxy-2,4-cyclohexadiene-1-carboxylate => H2O + O-Succinylbenzoate  (cytosol)
   Genes: WP_072933395.1

42. O-succinylbenzoate-CoA ligase, EC 6.2.1.26
   ATP + CoA + O-Succinylbenzoate => AMP + Diphosphate + O-Succinylbenzoyl-CoA  (cytosol)

43. Naphthoate synthase, EC 4.1.3.36
   O-Succinylbenzoyl-CoA => CoA + 1,4-Dihydroxy-2-naphthoate  (cytosol)
   Genes: WP_072931619.1

44. 1,4-dihydroxy-2-naphthoate octaprenyltransferase
   1,4-Dihydroxy-2-naphthoate + All-trans-Octaprenyl diphosphate => 2-Demethylmenaquinone 8 + CO2 + H+ + Diphosphate  (cytosol)
   Genes: WP_072931586.1

45. S-adenosylmethione:2-demethylmenaquinone methyltransferase
   2-Demethylmenaquinone 8 + S-Adenosyl-L-methionine => S-Adenosyl-L-homocysteine + H+ + Menaquinone 8  (cytosol)
   Genes: WP_072932316.1

46. 1,4-dihydroxy-2-naphthoate octaprenyltransferase, EC 2.5.1.74
   1,4-Dihydroxy-2-naphthoate + H+ + All-trans-Octaprenyl diphosphate => 2-Demethylmenaquinol 8 + CO2 + Diphosphate  (cytosol)
   Genes: WP_072931586.1

47. S-adenosylmethione:2-demthylmenaquinole methyltransferase (menaquinone 8), EC 2.1.1.163
   2-Demethylmenaquinol 8 + S-Adenosyl-L-methionine => S-Adenosyl-L-homocysteine + H+ + Menaquinol 8  (cytosol)
   Genes: WP_072928676.1 or WP_072929959.1 or WP_072932316.1

48. 2-succinyl-5-enolpyruvyl-6-hydroxy-3-cyclohexene-1-carboxylate synthase, EC 2.2.1.9
   2-Oxoglutarate + H+ + Isochorismate => 2-succinyl-5-enolpyruvyl-6-hydroxy-3-cyclohexene-1-carboxylate + CO2  (cytosol)
   Genes: WP_072931356.1

49. 2-succinyl-6-hydroxy-2,4-cyclohexadiene 1-carboxylate synthase, EC 4.2.99.20
   2-succinyl-5-enolpyruvyl-6-hydroxy-3-cyclohexene-1-carboxylate => 2-Succinyl-6-hydroxy-2,4-cyclohexadiene-1-carboxylate + Pyruvate  (cytosol)

50. 4-Hydroxy-L-threonine synthase, EC 4.2.3.1
   H2O + O-Phospho-4-hydroxy-L-threonine => 4-Hydroxy-L-threonine + Phosphate  (cytosol)
   Genes: WP_072932726.1

51. 4-Hydroxy-L-threonine kinase, EC 2.7.1
   4-Hydroxy-L-threonine + ATP => ADP + H+ + O-Phospho-4-hydroxy-L-threonine  (cytosol)
   Genes: WP_072932725.1

52. FAD reductase, EC 1.5.1.45
   FAD + H+ + NADPH => FADH2 + NADP+  (cytosol)
   Genes: WP_072931718.1 and WP_072931720.1

53. GDP diphosphokinase, EC 2.7.6.5
   ATP + GDP => AMP + H+ + Guanosine 3',5'-bis(diphosphate)  (cytosol)
   Genes: WP_072933861.1

54. Guanosine-3',5'-bis(diphosphate) 3'-diphosphatase, EC 3.1.7.2
   H2O + Guanosine 3',5'-bis(diphosphate) => GDP + Diphosphate  (cytosol)
   Genes: WP_072931520.1 or WP_072933861.1

55. Gamma-glutamylcysteine synthetase, EC 6.3.2.2
   ATP + L-Cysteine + L-Glutamate => ADP + Gamma-L-Glutamyl-L-cysteine + H+ + Phosphate  (cytosol)

56. Glutathione synthetase, EC 6.3.2.3
   ATP + Gamma-L-Glutamyl-L-cysteine + Glycine => ADP + Reduced glutathione + H+ + Phosphate  (cytosol)
   Genes: WP_072934107.1

57. Glutathione hydralase (periplasmic), EC 3.4.19, 3.4.19.13
   Reduced glutathione + H2O => Cys-Gly + L-Glutamate  (periplasm)
   Genes: WP_072928785.1

58. GTP cyclohydrolase I, EC 3.5.4.16
   GTP + H2O => 2-Amino-4-hydroxy-6-(erythro-1,2,3-trihydroxypropyl)dihydropteridine triphosphate + Formate + H+  (cytosol)
   Genes: WP_072929192.1

59. Dihydroneopterin triphosphate pyrophosphatase, EC 3.6.1.67
   2-Amino-4-hydroxy-6-(erythro-1,2,3-trihydroxypropyl)dihydropteridine triphosphate + H2O => Dihydroneopterin monophosphate + H+ + Diphosphate  (cytosol)
   Genes: WP_072928894.1 or WP_072929253.1 or WP_072931642.1 or WP_072931877.1

60. Dihydroneopterin monophosphate dephosphorylase, EC 3.6.1.-
   Dihydroneopterin monophosphate + H2O => Dihydroneopterin + Phosphate  (cytosol)
   Genes: WP_072928894.1 or WP_072931877.1

61. Dihydroneopterin aldolase reversible, EC 4.1.2.25
   Dihydroneopterin <=> 6-hydroxymethyl dihydropterin + Glycolaldehyde  (cytosol)
   Genes: WP_072931895.1 or WP_072932556.1

62. 6-hydroxymethyl-dihydropterin pyrophosphokinase, EC 2.7.6.3
   6-hydroxymethyl dihydropterin + ATP => 6-hydroxymethyl-dihydropterin pyrophosphate + AMP + H+  (cytosol)

63. GTP cyclohydrolase II (25drapp), EC 3.5.4.25
   GTP + 3 H2O => 2,5-Diamino-6-(ribosylamino)-4-(3H)-pyrimidinone 5'-phosphate + Formate + 2 H+ + Diphosphate  (cytosol)
   Genes: WP_072930831.1

64. Diaminohydroxyphosphoribosylaminopryrimidine deaminase (25drapp), EC 3.5.4.26
   2,5-Diamino-6-(ribosylamino)-4-(3H)-pyrimidinone 5'-phosphate + H+ + H2O => 5-Amino-6-(5'-phosphoribosylamino)uracil + Ammonium  (cytosol)
   Genes: WP_072933083.1

65. 5-amino-6-(5-phosphoribosylamino)uracil reductase, EC 1.1.1.193
   5-Amino-6-(5'-phosphoribosylamino)uracil + H+ + NADPH => 5-Amino-6-(5'-phosphoribitylamino)uracil + NADP+  (cytosol)
   Genes: WP_072933083.1 or (WP_072932140.1 and WP_072932450.1)

66. Pyrimidine phosphatase, EC 3.1.3.-
   5-Amino-6-(5'-phosphoribitylamino)uracil + H2O => 4-(1-D-Ribitylamino)-5-aminouracil + Phosphate  (cytosol)
   Genes: WP_072932140.1 and WP_072932450.1

67. GTP diphosphokinase, EC 2.7.6.5
   ATP + GTP => AMP + Guanosine 3'-diphosphate 5'-triphosphate + H+  (cytosol)
   Genes: WP_072933861.1

68. Guanosine 3'-diphosphate 5'-triphosphate 3'-diphosphatase, EC 3.1.7.2
   Guanosine 3'-diphosphate 5'-triphosphate + H2O => GTP + Diphosphate  (cytosol)
   Genes: WP_072931520.1 or WP_072933861.1

69. Isochorismate synthase, EC 5.4.4.2
   Chorismate <=> Isochorismate  (cytosol)
   Genes: WP_072931981.1

70. Isopentenyl-diphosphate D-isomerase, EC 5.3.3.2
   Isopentenyl diphosphate <=> Dimethylallyl diphosphate  (cytosol)
   Genes: WP_072930499.1

71. Dimethylallyltranstransferase, EC 2.5.1.1
   Dimethylallyl diphosphate + Isopentenyl diphosphate => Geranyl diphosphate + Diphosphate  (cytosol)
   Genes: WP_072931383.1 or WP_072931445.1

72. Geranyltranstransferase, EC 2.5.1.10
   Geranyl diphosphate + Isopentenyl diphosphate => Farnesyl diphosphate + Diphosphate  (cytosol)
   Genes: WP_072931383.1 or WP_072931445.1 or WP_072934028.1

73. Octaprenyl pyrophosphate synthase, EC 2.5.1.90
   Farnesyl diphosphate + 5 Isopentenyl diphosphate => All-trans-Octaprenyl diphosphate + 5 Diphosphate  (cytosol)
   Genes: WP_072931445.1

74. Undecaprenyl diphosphate synthase, EC 2.5.1, 2.5.1.31, 2.5.1.
   Farnesyl diphosphate + 8 Isopentenyl diphosphate => 8 Diphosphate + Undecaprenyl diphosphate  (cytosol)
   Genes: WP_072932523.1

75. Lipoyl(octanoyl) transferase
   H+ + Octanoyl-ACP (n-C8:0ACP) => Acyl carrier protein + Octanoate (protein bound)  (cytosol)
   Genes: WP_072931920.1

76. Lipoate synthase
   [4Fe-4S] iron-sulfur cluster + 2 S-Adenosyl-L-methionine + H+ + NAD+ + Octanoate (protein bound) => [2Fe-2S] iron-sulfur cluster + 2 5'-Deoxyadenosine + 2 Fe2+ + Lipoate (protein bound) + 2 L-Methionine + NADH  (cytosol)
   Genes: WP_072933416.1

77. Biotin synthase
   [2Fe-2S] iron-sulfur cluster + S-Adenosyl-L-methionine + Dethiobiotin => [2Fe-1S] desulfurated iron-sulfur cluster + Biotin + 5'-Deoxyadenosine + H+ + L-Methionine  (cytosol)
   Genes: WP_072933899.1

78. ISC [2Fe-2S] regeneration
   [2Fe-1S] desulfurated iron-sulfur cluster + IscS with bound sulfur + IscU scaffold protein => 4 H+ + IscS sulfur acceptor protein + IscU with bound [2Fe-2S] cluster  (cytosol)
   Genes: WP_072931515.1 and WP_072932289.1

79. ISC Cysteine desulfuration
   L-Cysteine + IscS sulfur acceptor protein => L-Alanine + IscS with bound sulfur  (cytosol)
   Genes: WP_072931515.1

80. ISC [2Fe-2S] Synthesis II
   FADH2 + 2 Fe2+ + 2 IscS with bound sulfur + IscU with bound [2Fe-2S] cluster => FAD + 6 H+ + 2 IscS sulfur acceptor protein + IscU with two bound [2Fe-2S] clusters  (cytosol)
   Genes: WP_072931515.1 and WP_072932289.1

81. ISC [4Fe-4S] Reduction
   FADH2 + 2 H+ + IscU with two bound [2Fe-2S] clusters => FAD + IscU with bound [4Fe-4S] cluster  (cytosol)
   Genes: WP_072931515.1 and WP_072932289.1

82. ISC [4Fe-4S] Transfer
   4 H+ + IscU with bound [4Fe-4S] cluster => [4Fe-4S] iron-sulfur cluster + IscU scaffold protein  (cytosol)
   Genes: WP_072931515.1 and WP_072932289.1

83. Iron-sulfur cluster damage (peroxide, spontaneous)
   2 [4Fe-4S] iron-sulfur cluster + 2 H+ + Hydrogen peroxide => 2 [3Fe-4S] damaged iron-sulfur cluster + 2 Fe3+ + 2 H2O  (cytosol)
   Genes: none (spontaneous)

84. Iron-sulfur cluster repair
   [3Fe-4S] damaged iron-sulfur cluster + Fe2+ => [4Fe-4S] iron-sulfur cluster  (cytosol)

85. Iron-sulfur cluster damage (nitrous oxide, spontaneous)
   2 [4Fe-4S] iron-sulfur cluster + 2 H+ + 2 Nitric oxide => 2 [3Fe-4S] damaged iron-sulfur cluster + 2 Fe3+ + H2O + Nitrous oxide  (cytosol)
   Genes: none (spontaneous)

86. ISC [2Fe-2S] Transfer
   4 H+ + IscU with bound [2Fe-2S] cluster => [2Fe-2S] iron-sulfur cluster + IscU scaffold protein  (cytosol)
   Genes: WP_072931515.1 and WP_072932289.1

87. SUF [2Fe-2S] regeneration
   [2Fe-1S] desulfurated iron-sulfur cluster + ATP + H2O + SufBCD scaffold complex + SufSE with bound sulfur => ADP + 5 H+ + Phosphate + SufBCD with bound [2Fe-2S] cluster + SufSE sulfur acceptor complex  (cytosol)
   Genes: WP_072930061.1 and WP_072930063.1 and WP_072930353.1 and WP_072930357.1 and WP_072932078.1

88. SUF [2Fe-2S] Synthesis II
   ATP + FADH2 + 2 Fe2+ + H2O + SufBCD with bound [2Fe-2S] cluster + 2 SufSE with bound sulfur => ADP + FAD + 7 H+ + Phosphate + SufBCD with two bound [2Fe-2S] clusters + 2 SufSE sulfur acceptor complex  (cytosol)

89. SUF [4Fe-4S] Reduction
   FADH2 + 2 H+ + SufBCD with two bound [2Fe-2S] clusters => FAD + SufBCD with bound [4Fe-4S] cluster  (cytosol)
   Genes: WP_072930061.1 and WP_072930353.1 and WP_072930357.1

90. SUF [4Fe-4S] Transfer
   4 H+ + SufBCD with bound [4Fe-4S] cluster => [4Fe-4S] iron-sulfur cluster + SufBCD scaffold complex  (cytosol)

91. SUF Cysteine desulfuration
   L-Cysteine + SufSE sulfur acceptor complex => L-Alanine + SufSE with bound sulfur  (cytosol)
   Genes: WP_072930063.1 and WP_072932078.1

92. Ferrochelatase, EC 4.99.1.1
   Fe2+ + Protoporphyrin => 2 H+ + Protoheme  (cytosol)
   Genes: WP_072929906.1

93. Sirohydrochlorin ferrochelatase, EC 4.99.1.4
   Fe2+ + Sirohydrochlorin => 3 H+ + Siroheme  (cytosol)
   Genes: WP_072931716.1

94. 3-methyl-2-oxobutanoate hydroxymethyltransferase, EC 2.1.2.11
   3-Methyl-2-oxobutanoate + H2O + 5,10-Methylenetetrahydrofolate => 2-Dehydropantoate + 5,6,7,8-Tetrahydrofolate  (cytosol)
   Genes: WP_072929435.1

95. 2-dehydropantoate 2-reductase, EC 1.1.1.169
   2-Dehydropantoate + H+ + NADPH => NADP+ + (R)-Pantoate  (cytosol)
   Genes: WP_072932717.1

96. NAD diphosphatase, EC 3.6.1.9
   H2O + NAD+ => AMP + 2 H+ + NMN  (cytosol)
   Genes: WP_072930810.1 or WP_072930977.1

97. Nicotinamide-nucleotide adenylyltransferase, EC 2.7.7.18
   ATP + H+ + NMN => NAD+ + Diphosphate  (cytosol)
   Genes: WP_072934099.1

98. NAD kinase, EC 2.7.1.23
   ATP + NAD+ => ADP + H+ + NADP+  (cytosol)
   Genes: WP_072932522.1

99. NAD synthase (nh3), EC 6.3.1.5
   ATP + Deamino-NAD+ + Ammonium => AMP + H+ + NAD+ + Diphosphate  (cytosol)
   Genes: WP_072928849.1

100. Nmn hydrolysis, EC 3.1.3.5
   H2O + NMN => Phosphate + N Ribosylnicotinamide C11H15N2O5  (extracellular space)
   Genes: WP_072931720.1

101. Nicotinamidase, EC 3.5.1.19
   H2O + Nicotinamide => Nicotinate + Ammonium  (cytosol)
   Genes: WP_072929426.1 or WP_072930573.1

102. Octanoate non-lipoylated apo domain ligase
   ATP + H+ + Octanoate (n-C8:0) => AMP + Octanoate (protein bound) + Diphosphate  (cytosol)
   Genes: WP_072930097.1

103. Pyridoxal kinase, EC 2.7.1.35
   ATP + Pyridoxal => ADP + H+ + Pyridoxal 5'-phosphate  (cytosol)

104. Ribosylnicotinamide kinase, EC 2.7.1.22
   ATP + N Ribosylnicotinamide C11H15N2O5 => ADP + H+ + NMN  (cytosol)
   Genes: WP_072930637.1

105. Thiamine kinase, EC 2.7.1.89
   ATP + Thiamin => ADP + H+ + Thiamin monophosphate  (cytosol)

106. Thiamine-phosphate kinase, EC 2.7.4.16
   ATP + Thiamin monophosphate => ADP + Thiamine diphosphate  (cytosol)
   Genes: WP_072932269.1

107. Coproporphyrinogen oxidase (O2 required), EC 1.3.3.3
   Coproporphyrinogen III + 2 H+ + O2 => 2 CO2 + 2 H2O + Protoporphyrinogen IX  (cytosol)
   Genes: WP_072931140.1

108. Protoporphyrinogen oxidase (aerobic), EC 1.3.3.4
   1.5 O2 + Protoporphyrinogen IX => 3 H2O + Protoporphyrin  (cytosol)
   Genes: WP_072929297.1 or WP_072931031.1

109. Oxygen Independent coproporphyrinogen-III oxidase, EC 1.3.99.22
   2 S-Adenosyl-L-methionine + Coproporphyrinogen III => 2 CO2 + 2 5'-Deoxyadenosine + 2 L-Methionine + Protoporphyrinogen IX  (cytosol)
   Genes: WP_072930679.1

110. Glutamate-1-semialdehyde aminotransferase, EC 5.4.3.8
   L-Glutamate 1-semialdehyde <=> 5-Amino-4-oxopentanoate  (cytosol)
   Genes: WP_072932947.1

111. Porphobilinogen synthase, EC 4.2.1.24
   2 5-Amino-4-oxopentanoate => H+ + 2 H2O + Porphobilinogen  (cytosol)
   Genes: WP_072930980.1

112. Hydroxymethylbilane synthase, EC 4.3.1.8
   H2O + 4 Porphobilinogen => Hydroxymethylbilane + 4 Ammonium  (cytosol)
   Genes: WP_072929935.1

113. Uroporphyrinogen-III synthase, EC 4.2.1.75
   Hydroxymethylbilane => H2O + Uroporphyrinogen III  (cytosol)

114. Uroporphyrinogen methyltransferase, EC 2.1.1.107
   2 S-Adenosyl-L-methionine + Uroporphyrinogen III => 2 S-Adenosyl-L-homocysteine + Dihydrosirohydrochlorin + H+  (cytosol)
   Genes: WP_072931716.1

115. Sirohydrochlorin dehydrogenase (NAD), EC 1.3.1.76
   Dihydrosirohydrochlorin + NAD+ => H+ + NADH + Sirohydrochlorin  (cytosol)
   Genes: WP_072931716.1

116. Uroporphyrinogen decarboxylase (uroporphyrinogen III), EC 4.1.1.37
   4 H+ + Uroporphyrinogen III => 4 CO2 + Coproporphyrinogen III  (cytosol)
   Genes: WP_072929939.1

117. Glutamyl-tRNA reductase, EC 1.2.1.70
   L-Glutamyl-tRNA(Glu) + H+ + NADPH => L-Glutamate 1-semialdehyde + NADP+ + TRNA (Glu)  (cytosol)
   Genes: WP_072929933.1

118. Glutamyl-tRNA synthetase, EC 6.1.1.24
   ATP + L-Glutamate + TRNA (Glu) => AMP + L-Glutamyl-tRNA(Glu) + Diphosphate  (cytosol)
   Genes: WP_072932830.1